Organism: Callithrix jacchus

Ligands in cell-cell communication lists:
- ADAMTS13: listed by ConnectomeDB2025; inferred from the human pair; PMID 19389207
- COMP: listed by ConnectomeDB2025; inferred from the human pair; PMID 30231922
- ENSCJAG00000021453: listed by ConnectomeDB2025; inferred from the human pair; PMID 36178190
- NRN1: listed by ConnectomeDB2025; inferred from the human pair; PMID 36178190
- S100A12: listed by ConnectomeDB2025; inferred from the human pair; PMID 27734162
- S100A8: listed by ConnectomeDB2025; inferred from the human pair; PMID 11141076
- S100A9: listed by ConnectomeDB2025; inferred from the human pair; PMID 11141076
- SAA1: listed by ConnectomeDB2025; inferred from the human pair; PMID 20075072
- SCRG1: listed by ConnectomeDB2025; inferred from the human pair; PMID 36178190
- THBS1: listed by ConnectomeDB2025; inferred from the human pair; PMID 10487979, 10772961, 1379600, 21536744, 33997182
- THBS2: listed by ConnectomeDB2025; inferred from the human pair; PMID 20714802
- VWC2L: listed by ConnectomeDB2025; inferred from the human pair; PMID 36178190

Receptor: CD36